Pathway: Pyrimidine metabolism - Romboutsia sp. CE17
KEGG pathway roc00240
Organism: Romboutsia sp. CE17 (Prokaryotes > Bacteria > Clostridia > Romboutsia)
Genes are placed on KEGG's reference pathway by orthology. The organism may not use every step.
Class: Metabolism > Nucleotide metabolism

[De novo pyrimidine biosynthesis, glutamine (+ PRPP) => UMP (module M00051, partly present)]
1) L-Glutamine => Carbamoyl phosphate. 2 ATP + L-Glutamine + HCO3- + H2O <=> 2 ADP + Orthophosphate + L-Glutamate + Carbamoyl phosphate (R00575, EC 6.3.5.5). Catalysed by carbamoyl-phosphate synthase large subunit: carB (HF520_12835); carbamoyl-phosphate synthase small subunit: carA (HF520_12840).
2) Carbamoyl phosphate => N-Carbamoyl-L-aspartate. Carbamoyl phosphate + L-Aspartate <=> Orthophosphate + N-Carbamoyl-L-aspartate (R01397, EC 2.1.3.2). Catalysed by aspartate carbamoyltransferase catalytic subunit: pyrB (HF520_12360).
3) N-Carbamoyl-L-aspartate <=> (S)-Dihydroorotate. (S)-Dihydroorotate + H2O <=> N-Carbamoyl-L-aspartate (R01993, EC 3.5.2.3). Catalysed by dihydroorotase: HF520_12355.
4) (S)-Dihydroorotate <=> Orotate. (S)-Dihydroorotate + NAD+ <=> Orotate + H+ + NADH (R01869, EC 1.3.1.14). Catalysed by dihydroorotate dehydrogenase electron transfer subunit: HF520_12350; dihydroorotate dehydrogenase (NAD+) catalytic subunit: HF520_12345.
5) Orotate + 5-Phospho-alpha-D-ribose 1-diphosphate <=> Orotidine 5'-phosphate. Orotidine 5'-phosphate + Diphosphate <=> Orotate + 5-Phospho-alpha-D-ribose 1-diphosphate (R01870, EC 2.4.2.10). Catalysed by orotate phosphoribosyltransferase: HF520_12340.
6) Orotidine 5'-phosphate => UMP. Orotidine 5'-phosphate <=> UMP + CO2 (R00965, EC 4.1.1.23). Catalysed by orotidine-5'-phosphate decarboxylase: pyrF (HF520_12845).

[Pyrimidine deoxyribonucleotide biosynthesis, UDP => dTTP (module M00938, partly present)]
1) UDP => dUDP. dUDP + Thioredoxin disulfide + H2O <=> Thioredoxin + UDP (R02018, EC 1.17.4.1). Catalysed by ribonucleoside-diphosphate reductase alpha chain: HF520_04790, nrdE (HF520_04905); ribonucleoside-diphosphate reductase beta chain: nrdF (HF520_04910).
2) dUDP <=> dUTP. Reaction R02331. No gene is listed for this step.
3) dUTP => dUMP. dUTP + H2O <=> dUMP + Diphosphate (R02100, EC 3.6.1.23). Catalysed by dUTP diphosphatase: dut (HF520_01835).
4) dUMP => dTMP. dUMP + 5,10-Methylenetetrahydrofolate <=> Dihydrofolate + dTMP (R02101, EC 2.1.1.45). Catalysed by thymidylate synthase: HF520_07305.
5) dTMP => dTDP. ATP + dTMP <=> ADP + dTDP (R02094, EC 2.7.4.9). Catalysed by dTMP kinase: HF520_14030.
6) dTDP <=> dTTP. Reaction R02093. No gene is listed for this step.

[Further reactions]
- Uracil <=> 5,6-Dihydrouracil. 5,6-Dihydrouracil + NAD+ <=> Uracil + NADH + H+ (R00977, EC 1.3.1.1). Catalysed by dihydropyrimidine dehydrogenase (NAD+) subunit PreT: HF520_06725.
- 5,6-Dihydrouracil <=> 3-Ureidopropionate. 5,6-Dihydrouracil + H2O <=> 3-Ureidopropionate (R02269, EC 3.5.2.2). Catalysed by dihydropyrimidinase: hydA (HF520_15125).
- Thymine <=> (R)-5,6-Dihydrothymine. (R)-5,6-Dihydrothymine + NAD+ <=> Thymine + NADH + H+ (R11026, EC 1.3.1.1). Catalysed by dihydropyrimidine dehydrogenase (NAD+) subunit PreT: HF520_06725.
- (R)-5,6-Dihydrothymine <=> (R)-3-Ureidoisobutyrate. (R)-5,6-Dihydrothymine + H2O <=> (R)-3-Ureidoisobutyrate (R03055, EC 3.5.2.2). Catalysed by dihydropyrimidinase: hydA.
- UMP <=> UDP. ATP + UMP <=> ADP + UDP (R00158, EC 2.7.4.22). Catalysed by uridylate kinase: HF520_04735.
- Uracil => UMP. UMP + Diphosphate <=> Uracil + 5-Phospho-alpha-D-ribose 1-diphosphate (R00966, EC 2.4.2.9). Catalysed by uracil phosphoribosyltransferase: upp (HF520_14270); pyrimidine operon attenuation protein / uracil phosphoribosyltransferase: pyrR (HF520_09840).
- UMP => Uridine. UMP + H2O <=> Uridine + Orthophosphate (R00963, EC 3.1.3.5). Catalysed by 5'/3'-nucleotidase: surE (HF520_03880); 5'-nucleotidase / UDP-sugar diphosphatase: HF520_06615.
- Uridine => UMP. ATP + Uridine <=> ADP + UMP (R00964, EC 2.7.1.48). Catalysed by uridine kinase: udk (HF520_09445), HF520_11525.
- Uracil <=> Pseudouridine 5'-phosphate. Uracil + D-Ribose 5-phosphate <=> Pseudouridine 5'-phosphate + H2O (R01055, EC 4.2.1.70). Catalysed by pseudouridylate synthase: HF520_12795.
- Uridine => UMP. UTP + Uridine <=> UDP + UMP (R00967). Catalysed by uridine kinase: udk, HF520_11525.
- Uridine => UMP. GTP + Uridine <=> GDP + UMP (R00968, EC 2.7.1.48). Catalysed by uridine kinase: udk, HF520_11525.
- Uridine => UMP. ITP + Uridine <=> IDP + UMP (R00970). Catalysed by uridine kinase: udk, HF520_11525.
- Uridine <=> Uracil. Uridine + Orthophosphate <=> Uracil + alpha-D-Ribose 1-phosphate (R01876, EC 2.4.2.2). Catalysed by pyrimidine-nucleoside phosphorylase: HF520_09465.
- Uridine => UMP. dGTP + Uridine <=> dGDP + UMP (R01880). Catalysed by uridine kinase: udk, HF520_11525.
- Uridine => UMP. dTTP + Uridine <=> dTDP + UMP (R02097). Catalysed by uridine kinase: udk, HF520_11525.
- Uridine => UMP. dCTP + Uridine <=> dCDP + UMP (R02327). Catalysed by uridine kinase: udk, HF520_11525.
- Uridine => UMP. dUTP + Uridine <=> dUDP + UMP (R02332). Catalysed by uridine kinase: udk, HF520_11525.
- dUMP => dUDP. ATP + dUMP <=> ADP + dUDP (R02098, EC 2.7.4.9). Catalysed by dTMP kinase: HF520_14030.
- dUMP => Deoxyuridine. dUMP + H2O <=> Deoxyuridine + Orthophosphate (R02102, EC 3.1.3.5). Catalysed by 5'/3'-nucleotidase: surE; 5'-nucleotidase / UDP-sugar diphosphatase: HF520_06615.
- Deoxyuridine => dUMP. ATP + Deoxyuridine <=> ADP + dUMP (R02099, EC 2.7.1.21). Catalysed by thymidine kinase: HF520_14235.
- Deoxyuridine <=> Uracil. Deoxyuridine + Orthophosphate <=> Uracil + 2-Deoxy-D-ribose 1-phosphate (R02484, EC 2.4.2.2). Catalysed by pyrimidine-nucleoside phosphorylase: HF520_09465.
- dTMP => Thymidine. dTMP + H2O <=> Thymidine + Orthophosphate (R01569, EC 3.1.3.5). Catalysed by 5'/3'-nucleotidase: surE; 5'-nucleotidase / UDP-sugar diphosphatase: HF520_06615.
- Thymidine => dTMP. ATP + Thymidine <=> ADP + dTMP (R01567, EC 2.7.1.21). Catalysed by thymidine kinase: HF520_14235.
- Thymidine <=> Thymine + 2-Deoxy-D-ribose 1-phosphate. Thymidine + Orthophosphate <=> Thymine + 2-Deoxy-D-ribose 1-phosphate (R01570, EC 2.4.2.2). Catalysed by pyrimidine-nucleoside phosphorylase: HF520_09465.
- dTTP => dTMP. dTTP + H2O <=> dTMP + Diphosphate (R11323, EC 3.6.1.-). Catalysed by nucleoside triphosphate pyrophosphatase: HF520_02875.
- UTP => UMP. UTP + H2O <=> UMP + Diphosphate (R00662, EC 3.6.1.-). Catalysed by nucleoside triphosphate pyrophosphatase: HF520_02875.
- UTP => dUTP. UTP + Formate <=> dUTP + CO2 + H2O (R11635, EC 1.1.98.6). Catalysed by ribonucleoside-triphosphate reductase (formate): nrdD (HF520_01825), HF520_13960.
- CTP => CMP. CTP + H2O <=> CMP + Diphosphate (R00515, EC 3.6.1.-). Catalysed by nucleoside triphosphate pyrophosphatase: HF520_02875.
- Cytosine <=> Cytidine. Cytidine + Orthophosphate <=> Cytosine + alpha-D-Ribose 1-phosphate (R02296, EC 2.4.2.2). Catalysed by pyrimidine-nucleoside phosphorylase: HF520_09465.
- Cytidine => CMP. ATP + Cytidine <=> ADP + CMP (R00513, EC 2.7.1.48). Catalysed by uridine kinase: udk, HF520_11525.
- CMP => Cytidine. CMP + H2O <=> Cytidine + Orthophosphate (R00511, EC 3.1.3.5). Catalysed by 5'/3'-nucleotidase: surE; 5'-nucleotidase / UDP-sugar diphosphatase: HF520_06615.
- Cytidine => CMP. UTP + Cytidine <=> UDP + CMP (R00516). Catalysed by uridine kinase: udk, HF520_11525.
- CMP <=> CDP. ATP + CMP <=> ADP + CDP (R00512, EC 2.7.4.25). Catalysed by CMP/dCMP kinase: HF520_05665.
- CDP => dCDP. dCDP + Thioredoxin disulfide + H2O <=> Thioredoxin + CDP (R02024, EC 1.17.4.1). Catalysed by ribonucleoside-diphosphate reductase alpha chain: HF520_04790, nrdE; ribonucleoside-diphosphate reductase beta chain: nrdF.
- dCMP => dUMP. dCMP + H2O <=> dUMP + Ammonia (R01663, EC 3.5.4.12). Catalysed by dCMP deaminase: HF520_01860.
- dCMP => Deoxycytidine. dCMP + H2O <=> Deoxycytidine + Orthophosphate (R01664, EC 3.1.3.5). Catalysed by 5'/3'-nucleotidase: surE; 5'-nucleotidase / UDP-sugar diphosphatase: HF520_06615.
- Deoxycytidine => dCMP. ATP + Deoxycytidine <=> ADP + dCMP (R01666, EC 2.7.1.74). Catalysed by deoxyadenosine/deoxycytidine kinase: HF520_12310.
- dCMP <=> dCDP. ATP + dCMP <=> ADP + dCDP (R01665, EC 2.7.4.25). Catalysed by CMP/dCMP kinase: HF520_05665.
- Deoxycytidine => Deoxyuridine. Deoxycytidine + H2O <=> Deoxyuridine + Ammonia (R02485, EC 3.5.4.5). Catalysed by cytidine deaminase: HF520_02760, HF520_06225.
- Cytidine => CMP. GTP + Cytidine <=> GDP + CMP (R00517, EC 2.7.1.48). Catalysed by uridine kinase: udk, HF520_11525.
- Cytidine => CMP. dATP + Cytidine <=> dADP + CMP (R01548). Catalysed by uridine kinase: udk, HF520_11525.
- Cytidine => Uridine. Cytidine + H2O <=> Uridine + Ammonia (R01878, EC 3.5.4.5). Catalysed by cytidine deaminase: HF520_02760, HF520_06225.
- Cytidine => CMP. dGTP + Cytidine <=> dGDP + CMP (R02091). Catalysed by uridine kinase: udk, HF520_11525.
- Cytidine => CMP. dCTP + Cytidine <=> dCDP + CMP (R02371). Catalysed by uridine kinase: udk, HF520_11525.
- Cytidine => CMP. dUTP + Cytidine <=> dUDP + CMP (R02372). Catalysed by uridine kinase: udk, HF520_11525.
- CTP => dCTP. CTP + Formate <=> dCTP + CO2 + H2O (R11636, EC 1.1.98.6). Catalysed by ribonucleoside-triphosphate reductase (formate): nrdD, HF520_13960.
- 3'-UMP => Uridine. 3'-UMP + H2O <=> Uridine + Orthophosphate (R01877, EC 3.1.3.6). Catalysed by 5'/3'-nucleotidase: surE.
- 3'-CMP => Cytidine. 3'-CMP + H2O <=> Cytidine + Orthophosphate (R02370, EC 3.1.3.6). Catalysed by 5'/3'-nucleotidase: surE.

[Other genes on the map]
- HF520_15120: 4Fe-4S binding protein
